Organism: Erigeron canadensis
Source: MapMan bin assignment (PLAZA 5.0)

Scaffold component (1):
ECA236G0438

Core adapter component (1):
ECA236G2324

COP10-DET1 module (2):
ECA240G0013, ECA234G1746

Substrate adaptor activities (10):
ECA233G0500, ECA234G0823, ECA234G2527, ECA234G3468, ECA240G3643, ECA240G3895, ECA246G0543, ECA246G2521, ECA247G4144, ECA248G2561

MapMan bin: Protein homeostasis > ubiquitin-proteasome system > ubiquitin-fold protein conjugation > Cullin-based ubiquitylation complexes > CUL4-DDB1 E3 ubiquitin ligase complexes
Identifier: 19.2.2.8.3
Parent bin: Protein homeostasis > ubiquitin-proteasome system > ubiquitin-fold protein conjugation > Cullin-based ubiquitylation complexes
Child terms with annotated genes: Protein homeostasis > ubiquitin-proteasome system > ubiquitin-fold protein conjugation > Cullin-based ubiquitylation complexes > CUL4-DDB1 E3 ubiquitin ligase complexes > scaffold component CUL4 (1); Protein homeostasis > ubiquitin-proteasome system > ubiquitin-fold protein conjugation > Cullin-based ubiquitylation complexes > CUL4-DDB1 E3 ubiquitin ligase complexes > core adapter component DDB1 (1); Protein homeostasis > ubiquitin-proteasome system > ubiquitin-fold protein conjugation > Cullin-based ubiquitylation complexes > CUL4-DDB1 E3 ubiquitin ligase complexes > COP10-DET1 module (2); Protein homeostasis > ubiquitin-proteasome system > ubiquitin-fold protein conjugation > Cullin-based ubiquitylation complexes > CUL4-DDB1 E3 ubiquitin ligase complexes > substrate adaptor activities (10)
